Ubiquinone biosynthesis in Brevundimonas abyssalis TAR-001

Class: Cofactor biosynthesis. Proteins placed by automatic annotation (unreviewed entries).

Member: 4-hydroxybenzoate polyprenyltransferase (EC 2.5.1.39). Genes: ubiA (MBEBAB_2577, A0A8E0NDE0)
  all-trans-octaprenyl diphosphate + 4-hydroxybenzoate = 4-hydroxy-3-(all-trans-octaprenyl)benzoate + diphosphate [RHEA:27782]
Member: 2-methoxy-6-polyprenyl-1,4-benzoquinol methylase (EC 2.1.1.201); demethylmenaquinone methyltransferase (EC 2.1.1.163). Genes: ubiE (MBEBAB_0605, A0A8E0KJG7)
  a 2-methoxy-6-(all-trans-polyprenyl)benzene-1,4-diol + S-adenosyl-L-methionine = a 5-methoxy-2-methyl-3-(all-trans-polyprenyl)benzene-1,4-diol + S-adenosyl-L-homocysteine + H(+) [RHEA:28286]
  a 2-demethylmenaquinol + S-adenosyl-L-methionine = a menaquinol + S-adenosyl-L-homocysteine + H(+) [RHEA:42640]
Member: 3-demethylubiquinol 3-O-methyltransferase (EC 2.1.1.64); 2-polyprenyl-6-hydroxyphenol methylase (EC 2.1.1.222). Genes: ubiG (MBEBAB_2719, A0A8E0NDU9)
  a 3-demethylubiquinol + S-adenosyl-L-methionine = a ubiquinol + S-adenosyl-L-homocysteine + H(+) [RHEA:44380]
  a 3-(all-trans-polyprenyl)benzene-1,2-diol + S-adenosyl-L-methionine = a 2-methoxy-6-(all-trans-polyprenyl)phenol + S-adenosyl-L-homocysteine + H(+) [RHEA:31411]
Member: 3-demethoxyubiquinol 3-hydroxylase (EC 1.14.99.60). Genes: coq7 (MBEBAB_1867, A0A8E0TRK9)
  a 5-methoxy-2-methyl-3-(all-trans-polyprenyl)benzene-1,4-diol + AH2 + O2 = a 3-demethylubiquinol + A + H2O [RHEA:50908]
Other members. Genes: MBEBAB_0606 (A0A8E0KHN5), MBEBAB_1275 (A0A8E0NBF5)
